Glycosylphosphatidylinositol-anchor biosynthesis in Leucosporidium creatinivorum

Class: Glycolipid biosynthesis. Proteins placed by automatic annotation (unreviewed entries).

Other members. Genes: BCR35DRAFT_281940 (A0A1Y2EMF7), BCR35DRAFT_292461 (A0A1Y2EZA6), BCR35DRAFT_325632 (A0A1Y2F0P3), BCR35DRAFT_353006 (A0A1Y2F2A4), BCR35DRAFT_305028 (A0A1Y2F3G3), BCR35DRAFT_300633 (A0A1Y2FZC3), BCR35DRAFT_301082 (A0A1Y2G1G2), BCR35DRAFT_299014 (A0A1Y2G2Y2), BCR35DRAFT_285733 (A0A1Y2G384), BCR35DRAFT_260049 (A0A1Y2G484), BCR35DRAFT_287187 (A0A1Y2G4D6)
